Pathway: beta-Alanine metabolism - Thermoanaerobacterium saccharolyticum
KEGG pathway tsh00410
Organism: Thermoanaerobacterium saccharolyticum (Prokaryotes > Bacteria > Clostridia > Thermoanaerobacterium)
Projected from a reference pathway through KEGG orthologs, so not all of it need apply to this organism.
Class: Metabolism > Metabolism of other amino acids

[Reactions]
* beta-Alanine <=> 3-Oxopropanoate. beta-Alanine + 2-Oxoglutarate <=> 3-Oxopropanoate + L-Glutamate (R00908, EC 2.6.1.120). Catalysed by beta-alanine---2-oxoglutarate transaminase: Tsac_2220.
* beta-Alanine => Pantothenate. ATP + (R)-Pantoate + beta-Alanine <=> AMP + Diphosphate + Pantothenate (R02473, EC 6.3.2.1). Catalysed by pantoate--beta-alanine ligase: Tsac_0023.
* L-Aspartate => beta-Alanine. L-Aspartate <=> beta-Alanine + CO2 (R00489, EC 4.1.1.11). Catalysed by aspartate 1-decarboxylase: Tsac_0024.
* 3-Ureidopropionate <=> beta-Alanine. 3-Ureidopropionate + H2O <=> beta-Alanine + CO2 + Ammonia (R00905, EC 3.5.1.6). Catalysed by beta-ureidopropionase / N-carbamoyl-L-amino-acid hydrolase: Tsac_2218.
